Regulon: J targets
Species: Solanum lycopersicum
Database: PlantRegMap
Transcription factor gene: Solyc11g010570.1
Product: MADS-box protein JOINTLESS
Method: promoter scan with the factor's binding motif, no further support

Genes with the motif in their promoter (839):
VAHOX1, Solyc02g091740.2, Solyc12g016160.1, Solyc12g089160.1, Solyc01g111700.1, Solyc03g082350.2, Solyc05g006840.1, Solyc12g049220.1, Solyc10g047950.1, GPI, Solyc05g054800.1, CAB1B, Solyc03g117080.2, Solyc08g076660.2, Solyc12g094490.1, Solyc10g053990.1, Solyc09g018260.1, ca3, Solyc01g097040.2, Solyc04g077830.2, Solyc04g079120.2, Solyc03g095450.2, FKBP15-2, Solyc04g047700.1, Solyc01g090440.2,
Solyc06g084180.2, Solyc10g074440.1, Solyc02g071670.2, Solyc03g116940.1, Solyc03g118300.1, Solyc11g030570.1, Solyc10g008490.2, Solyc09g014550.2, Solyc05g049900.2, Solyc02g032680.1, Solyc10g074860.1, Solyc01g103810.1, Solyc01g080620.2, Solyc02g070290.2, Solyc01g098080.2, Solyc04g072640.2, Solyc08g008220.2, Solyc05g007860.1, Solyc08g069100.1, Solyc12g014160.1, Solyc11g007350.1, Solyc05g053900.2, Solyc08g015880.1, Solyc04g050520.2, Solyc01g010860.2,
Solyc10g038130.1, YABBY1a, Solyc01g015250.1, Solyc11g072220.1, Solyc10g054050.1, Solyc06g048580.1, Solyc09g059830.1, Solyc06g060290.2, Solyc01g021700.1, Solyc01g110390.2, Solyc10g024300.1, Solyc08g023460.2, Solyc12g005290.1, Solyc12g017670.1, Solyc11g068600.1, Solyc04g011940.1, Solyc06g062880.1, Solyc02g061990.2, Solyc07g066510.2, EXPB2, Solyc10g008270.2, FRO1, Solyc05g025880.1, Solyc06g007870.2, Solyc05g050710.2,
Solyc07g053690.2, TM29, Solyc01g087010.2, Solyc12g068070.1, Solyc08g023390.1, Solyc10g080620.1, Solyc01g008910.2, Solyc01g087300.2, Solyc03g119680.1, Solyc01g081420.1, Solyc02g030450.2, Solyc01g008830.1, Solyc06g054540.2, Solyc02g082080.1, Solyc09g025280.1, Solyc09g092100.2, Solyc08g082730.2, Solyc02g077450.2, Solyc11g013620.1, Solyc07g054460.2, Solyc11g068590.1, Solyc02g067140.1, CO3, Solyc04g080670.2, Solyc06g083260.2,
Solyc06g033970.1, Solyc05g018810.2, Solyc11g017110.1, Solyc01g110510.2, Solyc03g082820.2, IPT2, Solyc03g114520.2, Solyc12g095790.1, Solyc01g098600.2, Solyc10g008260.1, Solyc03g111460.1, Solyc06g076190.1, Solyc06g072140.2, Solyc05g055920.2, Solyc06g068060.2, Solyc07g052000.1, Solyc02g080980.2, Solyc10g080480.1, Solyc03g007600.2, Solyc03g093960.1, Solyc01g067970.1, Solyc03g098690.1, Solyc10g052710.1, Solyc10g084340.1, Solyc12g017470.1,
Solyc12g055980.1, Solyc07g043320.2, Solyc01g107470.2, Solyc03g083740.1, Solyc11g072870.1, Solyc02g087800.2, Solyc10g049740.1, Solyc02g070000.2, Solyc04g011380.2, Solyc06g082000.2, Solyc10g084290.1, Solyc01g090020.1, Solyc09g082300.2, Solyc03g117970.2, Solyc09g066000.1, Solyc02g031680.1, Solyc03g013220.1, Solyc02g065640.2, Solyc01g111180.2, Solyc11g071920.1, Solyc04g054270.2, Solyc05g017880.1, Solyc03g083950.1, Solyc12g044980.1, Solyc02g031810.1,
Solyc01g098020.2, Solyc09g042580.1, Solyc00g088080.1, Solyc06g065340.1, Solyc10g051240.1, Solyc06g050710.2, Solyc11g008580.1, Solyc09g075560.1, GH3-9, Solyc06g065390.2, Solyc03g114290.2, Solyc08g007360.2, Solyc05g005290.2, Solyc03g115230.2, Solyc07g039390.1, Solyc11g040030.1, Solyc08g007210.2, Solyc03g119440.2, Solyc03g096100.1, Solyc03g112900.2, Solyc06g007240.2, Solyc06g062900.2, Solyc06g009560.1, Solyc02g088890.1, TIL',
Solyc02g005320.1, Solyc03g116030.2, Solyc11g020120.1, Solyc07g005530.2, Solyc07g056280.2, Solyc02g093140.2, Solyc03g118660.2, Solyc11g069480.1, Solyc09g061300.1, Solyc07g007660.1, Solyc04g064500.2, Solyc08g067340.2, Solyc02g043990.1, Solyc03g033260.2, Solyc01g010080.2, Solyc12g005090.1, Solyc08g062250.1, Solyc01g008290.2, Solyc01g016700.2, Solyc09g065390.1, Solyc03g098030.2, Solyc09g090530.2, Solyc10g081130.1, Solyc01g107410.2, Solyc06g075600.2,
Solyc03g120940.2, Solyc04g081250.1, Solyc01g017590.1, Solyc01g013840.1, Solyc01g106980.1, Solyc08g068740.1, Solyc06g061180.1, Solyc06g008000.1, CURL3, Solyc10g055720.1, Solyc04g008180.1, Solyc05g014890.1, Solyc06g011470.2, Solyc08g075400.2, Solyc04g076420.2, Solyc04g015300.2, Solyc12g006130.1, Solyc04g054720.2, Solyc03g120310.2, Solyc11g018470.1, Solyc07g032350.1, Solyc02g082020.2, Solyc02g068580.1, LE25, Solyc08g066230.1,
Solyc04g082290.2, Solyc02g087900.2, Solyc06g060380.2, Solyc05g055860.2, Solyc04g014410.2, Solyc02g072400.1, Solyc06g054290.1, Solyc04g010220.2, Solyc11g073110.1, Solyc01g102560.2, Solyc01g091020.2, Solyc02g080590.2, Solyc09g063140.2, Solyc12g009380.1, Solyc07g052940.2, TIP, Solyc01g086760.2, Solyc04g077180.1, Solyc11g007240.1, Solyc01g009300.2, Solyc03g043810.1, Solyc03g019880.2, Solyc06g065730.2, Solyc02g049120.1, Solyc06g062760.2,
Solyc12g044740.1, Solyc11g016990.1, Solyc01g105400.2, Solyc07g063910.2, Solyc07g056310.2, Solyc05g011890.1, Solyc04g026010.1, Solyc06g053340.2, Solyc11g022560.1, Solyc01g066650.1, Solyc06g076260.2, Solyc01g105100.2, Solyc05g016410.2, Solyc10g085750.1, Solyc01g098030.2, Solyc03g120950.2, Solyc05g025870.2, Solyc08g068990.1, Solyc05g051090.1, Solyc09g007670.2, Solyc02g078800.2, Solyc05g052650.2, Solyc11g008950.1, Solyc08g080020.1, Solyc05g012310.2,
Solyc03g019900.2, Solyc05g032700.2, Solyc10g006820.2, Solyc09g015340.1, Solyc06g051660.1, Solyc10g039280.1, Solyc06g005280.1, Solyc07g043240.2, Solyc10g005590.2, Solyc07g008960.1, Solyc07g047980.1, Solyc05g012850.2, Solyc04g081930.2, Solyc02g064750.2, Solyc11g012100.1, Solyc04g009550.2, Solyc11g020180.1, Solyc02g070260.2, Solyc06g083640.2, Solyc08g075800.1, Solyc04g076200.2, Solyc10g038050.1, Solyc02g078980.2, Solyc01g095040.2, Solyc10g086030.1,
Solyc05g046050.1, Solyc04g014790.1, Solyc01g097030.2, Solyc08g067740.2, Solyc04g014720.2, Solyc01g066330.1, TBG5, Solyc04g053120.2, ctu1, Solyc02g080850.1, Solyc01g109730.1, Solyc04g008290.2, Solyc02g085570.2, Solyc12g017530.1, Solyc09g011540.2, Solyc10g085270.1, Solyc02g031800.1, Solyc11g005890.1, Solyc10g050550.1, Solyc09g007360.2, Solyc04g063280.2, Solyc02g072080.1, Solyc11g012610.1, Solyc07g045510.2, Solyc04g054890.2,
Solyc07g007090.1, Solyc06g075420.1, Solyc11g042880.1, Solyc01g013900.2, Solyc01g019100.1, Solyc03g114440.1, Solyc06g082910.2, Solyc03g082810.1, Solyc11g063570.1, Solyc01g090500.2, Solyc08g082300.2, Solyc12g088540.1, PHYF, Solyc06g007780.2, Solyc07g021410.1, Solyc09g011210.2, Solyc02g071830.1, Solyc01g103070.2, Solyc09g061860.2, Solyc09g007850.2, Solyc11g005730.1, Solyc08g077200.2, Solyc06g005530.1, Solyc02g088870.1, Solyc01g090290.2,
Solyc06g065810.1, Solyc06g071170.2, CDPK1, Solyc00g014990.1, Solyc12g056460.1, Solyc04g077770.2, Solyc08g067170.1, Solyc02g064560.1, Solyc04g072060.2, Solyc07g053370.1, GRX1, Solyc11g044260.1, Solyc05g042080.1, Solyc10g050950.1, Solyc11g013660.1, Solyc07g052100.2, Solyc04g074200.1, EMF2, Solyc01g009940.1, Solyc05g055090.2, Solyc11g056510.1, Solyc03g025970.2, Solyc07g055410.1, Solyc01g111380.2, Solyc04g049620.2,
Solyc09g005560.2, Solyc07g052350.2, Solyc05g014510.2, Solyc08g079900.1, Solyc05g007400.1, Solyc10g062020.1, Solyc04g082260.2, Solyc12g015940.1, Solyc12g038860.1, Solyc03g071540.1, LeMYBI, Solyc01g110480.2, Solyc11g038350.1, Solyc00g007340.1, Solyc03g116050.1, Solyc01g106470.2, Solyc10g009420.2, Solyc07g025510.2, Solyc07g042670.1, Solyc09g018560.1, CPT7, Solyc06g009190.2, Solyc03g097940.2, Solyc01g095010.2, Solyc11g005130.1,
Solyc11g070040.1, Solyc01g095700.2, Solyc03g059370.1, Solyc06g069590.2, Solyc06g034310.2, Solyc12g009810.1, Solyc03g115100.2, Solyc10g044720.1, Solyc02g071230.1, Solyc10g054900.1, Solyc01g095880.1, Solyc08g013980.2, Solyc09g008340.2, Solyc02g021580.1, Solyc05g041500.1, Solyc12g042190.1, Solyc01g080790.2, Solyc00g024690.1, Solyc09g005060.1, Solyc00g027990.1, TPS14, Solyc02g063290.2, Solyc11g030490.1, Solyc09g061360.1, Solyc02g080390.2,
Solyc06g007450.1, Solyc09g055580.1, Solyc11g069860.1, Solyc02g022830.2, Solyc11g071500.1, Solyc02g078970.2, Solyc12g088600.1, Solyc05g015440.1, Solyc06g075120.1, Solyc06g072420.2, AO1, Solyc09g018550.1, Solyc02g062080.1, Solyc03g116620.2, CYP94A25, Solyc08g048030.1, Solyc05g013610.1, Solyc10g017710.1, Solyc03g005600.2, Solyc03g119750.2, Solyc06g069370.2, Solyc01g094250.2, Solyc08g076810.2, Solyc01g103860.2, Solyc06g073650.1,
Solyc01g087570.2, Solyc04g082280.2, Solyc01g101190.2, Solyc02g070860.2, Solyc03g112990.1, Solyc02g063190.2, TCP1, Solyc01g091530.2, Solyc04g016170.1, Solyc09g014310.2, Solyc03g007150.2, Solyc05g007390.1, Solyc01g100430.2, Solyc03g058870.1, Solyc06g062730.1, Solyc04g074260.1, Solyc09g008660.2, Solyc11g042910.1, Solyc07g019590.1, Solyc08g061150.1, Solyc05g014180.1, Solyc09g009080.2, Solyc01g006810.2, Solyc07g055670.1, Solyc11g073260.1,
Solyc03g025140.1, Solyc06g061110.1, Solyc09g018520.1, Solyc08g005440.2, Solyc08g007650.1, Solyc01g020510.1, Solyc00g010750.1, Solyc01g017030.1, Solyc11g013430.1, Solyc01g014060.1, Solyc03g026190.2, Solyc05g012520.2, Solyc06g050530.2, Solyc08g080680.2, Solyc04g080490.2, Solyc01g067600.2, Solyc08g077720.2, Solyc09g057680.2, Solyc06g009110.2, Solyc02g088840.2, Solyc03g005120.2, Solyc11g012360.1, Solyc09g074070.1, Solyc02g091090.2, Solyc01g080000.1,
Solyc08g080140.2, Solyc02g085180.2, Solyc09g005130.2, Solyc08g080500.2, Solyc03g044120.1, Solyc05g010700.1, Solyc06g005910.2, Solyc04g025820.1, Solyc01g094040.2, Solyc03g120410.1, Solyc07g005260.1, Solyc09g011010.2, Solyc01g103450.2, Solyc06g084550.2, Solyc12g038710.1, Solyc05g015000.1, Solyc02g071660.2, Solyc09g061620.2, Solyc10g006930.2, UBC27, Solyc09g082360.2, Solyc01g097760.2, Solyc06g074500.1, Solyc01g067210.2, Solyc03g013030.2,
Solyc01g079210.2, Solyc01g005160.2, Solyc11g006920.1, Solyc02g084990.2, Solyc08g077070.2, Solyc04g024430.2, Solyc09g011230.2, Solyc01g012550.1, Solyc01g014440.1, Solyc04g080190.2, Solyc12g040460.1, Solyc07g049510.1, Solyc09g059790.1, Solyc03g026250.1, Solyc09g090320.1, tXET-B1, Solyc01g090750.2, Solyc01g112290.2, Solyc10g050940.1, Solyc02g084250.2, Solyc06g072510.2, Solyc08g079370.1, Solyc06g068180.2, Solyc12g038470.1, Solyc06g082190.2,
Solyc02g036270.2, Solyc04g009840.2, Solyc07g039460.1, Solyc11g062380.1, Solyc01g110380.2, Solyc05g005190.2, Solyc05g015050.2, Solyc12g036640.1, Solyc11g010700.1, Solyc04g081830.1, Solyc01g010780.2, Solyc06g074640.1, Solyc01g106990.1, Solyc01g106040.2, Solyc09g056230.1, Solyc02g082650.2, Solyc10g018530.1, Solyc01g097540.2, Solyc09g042210.1, Solyc12g094670.1, Solyc06g083580.2, Solyc09g065760.2, Solyc06g066770.1, Solyc12g049650.1, Solyc03g097290.2,
Solyc03g007310.2, Solyc02g061910.1, Solyc03g093950.1, Solyc02g071270.1, Solyc01g057030.1, Solyc11g040370.1, Solyc08g066640.2, Solyc10g010650.1, Solyc05g052960.2, Solyc12g009070.1, Solyc01g107540.2, spy, Solyc05g051560.2, Solyc02g050280.2, Solyc04g015260.1, Solyc11g069960.1, Solyc02g086410.1, Solyc01g102300.2, Solyc09g082190.1, Solyc02g086390.1, Solyc01g090370.1, Solyc05g042070.2, Solyc11g066310.1, Solyc10g081470.1, Solyc06g054080.2,
Solyc06g075060.1, Solyc05g041770.1, Solyc12g041890.1, Solyc06g082040.1, 4CL, Solyc11g011890.1, Solyc09g010470.2, Solyc05g056530.2, Solyc05g006210.2, Solyc05g006910.2, Solyc11g065060.1, Solyc08g008120.2, Solyc10g079280.1, Solyc08g076870.1, Solyc02g032120.2, Solyc03g059460.1, Solyc02g080420.2, Solyc04g082340.2, Solyc11g065070.1, Solyc10g054110.1, Solyc04g051870.1, Solyc04g049650.1, Solyc11g045570.1, Solyc01g087170.2, Solyc10g017700.1,
Solyc09g018360.1, Solyc12g077390.1, Solyc10g008380.2, Solyc08g074380.1, Solyc05g015670.1, Solyc01g107980.2, Solyc07g017670.1, Solyc10g074790.1, Solyc09g008170.1, Solyc03g098770.1, Solyc04g007720.2, Solyc06g005120.1, Solyc01g009180.2, Solyc08g068840.2, Solyc11g062220.1, Solyc03g093450.2, Solyc01g009560.1, Solyc05g008610.2, Solyc02g069970.2, Solyc05g026540.2, Solyc08g013780.1, Solyc06g062740.1, Solyc07g064230.2, Solyc05g009010.1, Solyc05g053800.2,
Solyc01g008740.1, Solyc07g054110.2, Solyc10g007180.2, Solyc06g069300.1, Solyc08g028970.2, Solyc01g088500.2, Solyc03g119230.1, Solyc09g011330.1, Solyc03g044360.1, Solyc08g036640.2, Solyc00g007610.1, Solyc05g053120.1, Solyc01g066320.1, Solyc01g079170.2, Solyc11g013800.1, Solyc01g006480.2, Solyc05g026310.2, Solyc01g103030.2, Solyc05g018550.2, Solyc09g082540.2, Solyc12g099170.1, Solyc01g095440.2, Solyc07g052830.2, Solyc05g054640.2, Solyc12g056420.1,
Solyc08g078600.2, Solyc10g081670.1, Solyc06g053210.2, Solyc11g020610.1, Solyc10g009490.1, Solyc02g065080.2, Solyc03g112980.1, Solyc06g068690.2, Solyc02g069620.2, JAR1, Solyc07g006440.1, Solyc07g021650.1, Solyc04g008300.1, Solyc07g009210.1, Solyc01g067110.1, Solyc03g113070.2, Solyc07g047670.2, Solyc01g017870.1, Solyc06g059810.1, Solyc03g118350.2, Solyc05g010120.2, ERF-H6, Solyc07g019500.2, Solyc11g020340.1, Solyc11g030500.1,
Solyc10g049640.1, Solyc08g079910.1, Solyc11g013420.1, Solyc01g007900.2, Solyc10g049510.1, Solyc03g113940.2, Solyc08g068000.1, Solyc01g066160.1, Solyc09g010720.2, Solyc05g054200.2, Solyc02g080560.1, Solyc05g047480.1, Solyc03g116470.1, Solyc07g054650.1, Solyc02g061940.2, Solyc08g082130.2, Solyc04g078990.2, Solyc06g065940.2, Solyc10g051230.1, Solyc09g066210.2, Solyc06g010050.1, hxk1, Solyc01g060360.1, Solyc05g056400.2, Solyc11g010870.1,
Solyc05g009840.2, Solyc03g093320.1, Solyc08g077020.1, Solyc08g023530.1, Solyc02g032040.1, Solyc11g072670.1, Solyc03g098170.2, Solyc02g005490.2, Solyc05g010290.1, Solyc02g079530.2, Solyc01g005080.2, Solyc10g054550.1, Solyc01g111560.2, Solyc06g066030.2, Solyc05g013420.1, Solyc04g082440.2, Solyc12g056510.1, Solyc00g027120.1, Solyc07g024080.1, Solyc02g068950.1, Solyc10g044510.1, Solyc01g081300.2, Solyc12g098370.1, Solyc11g068440.1, Solyc00g222060.1,
Solyc01g098070.1, Solyc11g069530.1, Solyc01g106060.2, Solyc06g061100.2, THT7-1, Solyc00g007320.1, Solyc03g114880.1, Solyc11g005140.1, Solyc05g054970.2, Solyc05g018890.1, Solyc09g005150.1, Solyc02g092040.1, krp1, Solyc04g054530.1, Solyc07g005950.2, Solyc02g067120.2, Solyc08g061550.1, CIP5, Solyc07g017220.2, Solyc01g005640.2, Solyc08g036600.1, Solyc07g005220.1, Solyc12g020000.1, Solyc07g052770.2, Solyc04g082420.2,
Solyc09g005340.2, Solyc01g108690.1, Solyc01g110940.2, Solyc02g022860.1, Solyc01g009220.2, Solyc01g108310.2, Solyc11g066040.1, Solyc10g008370.2, Solyc10g008830.2, Solyc09g037150.1, Solyc08g075670.1, Solyc09g015890.2, Solyc06g084200.1, Solyc09g010260.2, Solyc02g032280.1, Solyc01g100890.2, Solyc12g088960.1, Solyc03g117150.2, Solyc12g049580.1, Solyc03g118460.1, Solyc02g087530.1, Solyc01g094490.2, Solyc10g084920.1, Solyc01g065920.1, Solyc04g009670.1,
Solyc08g023310.1, Solyc00g163580.1, Solyc11g008550.1, ABCF2, Solyc02g061930.1, Solyc05g007460.2, Solyc04g078890.2, Solyc11g013210.1, Solyc02g083090.1, Solyc08g016430.1, EXLA1, Solyc02g094420.2, Solyc06g062500.2, Solyc05g053180.2, Solyc09g072510.1, Solyc05g018570.2, Solyc11g065990.1, Pic1, Solyc09g055750.1, Solyc04g055180.2, Solyc01g056780.2, Solyc05g012440.2, Solyc12g015790.1, Solyc10g050910.1, Solyc11g010810.1,
Solyc11g021320.1, Solyc08g068090.2, Solyc01g057120.1, Solyc02g031860.2, Solyc05g021080.1, Solyc06g084040.2, Solyc01g099760.2, Solyc09g015530.2, Solyc05g015200.1, Solyc02g010600.1, Solyc01g008310.2, Solyc08g006520.1, Solyc08g007480.1, Solyc09g082250.2
